Valine, leucine and isoleucine degradation - Martelella lutilitoris
KEGG pathway mlut00280
Organism: Martelella lutilitoris (Prokaryotes > Bacteria > Alphaproteobacteria > Martelella)
Projected from a reference pathway through KEGG orthologs, so not all of it need apply to this organism.
Class: Metabolism > Amino acid metabolism

## Reactions
L-Leucine <=> 4-Methyl-2-oxopentanoate. L-Leucine + 2-Oxoglutarate <=> 4-Methyl-2-oxopentanoate + L-Glutamate (R01090, EC 2.6.1.42). Catalysed by branched-chain amino acid aminotransferase: JET14_14640, JET14_15415.
Enzyme N6-(dihydrolipoyl)lysine => Enzyme N6-(lipoyl)lysine. Enzyme N6-(dihydrolipoyl)lysine + NAD+ <=> Enzyme N6-(lipoyl)lysine + NADH + H+ (R07618, EC 1.8.1.4). Catalysed by dihydrolipoyl dehydrogenase: JET14_05205, lpdA (JET14_09455).
Acetyl-CoA <=> Acetoacetyl-CoA. 2 Acetyl-CoA <=> CoA + Acetoacetyl-CoA (R00238, EC 2.3.1.9). Catalysed by acetyl-CoA C-acetyltransferase: JET14_04815.
(S)-3-Hydroxyisobutyrate <=> (S)-Methylmalonate semialdehyde. (S)-3-Hydroxyisobutyrate + NAD+ <=> (S)-Methylmalonate semialdehyde + NADH + H+ (R05066, EC 1.1.1.31). Catalysed by 3-hydroxyisobutyrate dehydrogenase: JET14_15810, JET14_20275, JET14_17460.
(S)-Methylmalonate semialdehyde => Methylmalonate. (S)-Methylmalonate semialdehyde + NAD+ + H2O <=> Methylmalonate + NADH + H+ (R03869, EC 1.2.1.3). Catalysed by aldehyde dehydrogenase (NAD+): JET14_04380, JET14_16085, JET14_08105.
Acetoacetate <=> Acetoacetyl-CoA. Succinyl-CoA + Acetoacetate <=> Succinate + Acetoacetyl-CoA (R00410, EC 2.8.3.5). Catalysed by 3-oxoacid CoA-transferase subunit A: JET14_04825; 3-oxoacid CoA-transferase subunit B: JET14_04820.
L-Valine <=> 3-Methyl-2-oxobutanoic acid. L-Valine + 2-Oxoglutarate <=> 3-Methyl-2-oxobutanoic acid + L-Glutamate (R01214, EC 2.6.1.42). Catalysed by branched-chain amino acid aminotransferase: JET14_14640, JET14_15415.
2-Methyl-3-oxopropanoate => Propanoyl-CoA. 2-Methyl-3-oxopropanoate + CoA + NAD+ <=> Propanoyl-CoA + CO2 + NADH + H+ (R00922, EC 1.2.1.27). Catalysed by malonate-semialdehyde dehydrogenase (acetylating) / methylmalonate-semialdehyde dehydrogenase: JET14_14600.
L-Isoleucine <=> (S)-3-Methyl-2-oxopentanoic acid. L-Isoleucine + 2-Oxoglutarate <=> (S)-3-Methyl-2-oxopentanoic acid + L-Glutamate (R02199, EC 2.6.1.42). Catalysed by branched-chain amino acid aminotransferase: JET14_14640, JET14_15415.
L-3-Aminoisobutanoate <=> (S)-Methylmalonate semialdehyde. L-Alanine + (S)-Methylmalonate semialdehyde <=> Pyruvate + L-3-Aminoisobutanoate (R04187, EC 2.6.1.18). Catalysed by beta-alanine--pyruvate transaminase: JET14_04975.

## Compounds on the reference map, across all species
Acetyl-CoA; Thiamin diphosphate; Succinyl-CoA; Propanoyl-CoA; L-Leucine; 3-Methyl-2-oxobutanoic acid; Acetoacetate; L-Valine; 4-Methyl-2-oxopentanoate; Acetoacetyl-CoA; 2-Methyl-3-oxopropanoate; (S)-3-Hydroxy-3-methylglutaryl-CoA; L-Isoleucine; 2-Methylpropanoyl-CoA; (S)-3-Methyl-2-oxopentanoic acid; (S)-Methylmalonyl-CoA; (R)-3-Amino-2-methylpropanoate; (R)-Methylmalonyl-CoA; Methylmalonate; 3-Methylbutanoyl-CoA; 3-Methylcrotonyl-CoA; 3-Methylglutaconyl-CoA; L-3-Aminoisobutanoate; 2-Methylacetoacetyl-CoA; 2-Methylbut-2-enoyl-CoA; 2-Methylprop-2-enoyl-CoA; (2S,3S)-3-Hydroxy-2-methylbutanoyl-CoA; Branched chain fatty acid; 3-Hydroxyisovaleryl-CoA; (S)-3-Hydroxyisobutyryl-CoA; (S)-3-Hydroxyisobutyrate; (S)-Methylmalonate semialdehyde; Enzyme N6-(lipoyl)lysine; Enzyme N6-(dihydrolipoyl)lysine; 3-Methyl-1-hydroxybutyl-ThPP; [Dihydrolipoyllysine-residue (2-methylpropanoyl)transferase] S-(3-methylbutanoyl)dihydrolipoyllysine; 2-Methyl-1-hydroxypropyl-ThPP; [Dihydrolipoyllysine-residue (2-methylpropanoyl)transferase] S-(2-methylpropanoyl)dihydrolipoyllysine; 2-Methyl-1-hydroxybutyl-ThPP; [Dihydrolipoyllysine-residue (2-methylpropanoyl)transferase] S-(2-methylbutanoyl)dihydrolipoyllysine; (S)-2-Methylbutanoyl-CoA; 3-Hydroxyisovalerate

## Related pathways
Citrate cycle (TCA cycle); Pyrimidine metabolism; Valine, leucine and isoleucine biosynthesis; Propanoate metabolism; Terpenoid backbone biosynthesis
